(R)-pantothenate biosynthesis in Puniceispirillum marinum (SeqCode)

Class: Cofactor biosynthesis. Proteins placed by automatic annotation (unreviewed entries).

Sub-pathway: (R)-pantoate from 3-methyl-2-oxobutanoate
Step 1 of 2: 3-methyl-2-oxobutanoate hydroxymethyltransferase (EC 2.1.2.11). Genes: panB (SAR116_1349, D5BTJ5)
  (6R)-5,10-methylene-5,6,7,8-tetrahydrofolate + 3-methyl-2-oxobutanoate + H2O = 2-dehydropantoate + (6S)-5,6,7,8-tetrahydrofolate [RHEA:11824]
Step 2 of 2: 2-dehydropantoate 2-reductase (EC 1.1.1.169). Genes: SAR116_0261 (D5BQ06), SAR116_0920 (D5BSB6), SAR116_1212 (D5BT58)
  (R)-pantoate + NADP(+) = 2-dehydropantoate + NADPH + H(+) [RHEA:16233]

Sub-pathway: (R)-pantothenate from (R)-pantoate and beta-alanine
Step 1 of 1: pantoate--beta-alanine ligase (AMP-forming) (EC 6.3.2.1). Genes: panC (SAR116_1350, D5BTJ6)
  (R)-pantoate + beta-alanine + ATP = (R)-pantothenate + AMP + diphosphate + H(+) [RHEA:10912]
